Organism: Alterirhizorhabdus solaris. Proteins placed by automatic annotation (unreviewed entries).

Sub-pathway: D-ribose 5-phosphate from D-ribulose 5-phosphate (non-oxidative stage)
Step 1 of 1: ribose-5-phosphate isomerase (EC 5.3.1.6). Genes: rpiA (FOY91_07995, A0A558R730)
  aldehydo-D-ribose 5-phosphate = D-ribulose 5-phosphate [RHEA:14657]

Sub-pathway: D-glyceraldehyde 3-phosphate and beta-D-fructose 6-phosphate from D-ribose 5-phosphate and D-xylulose 5-phosphate (non-oxidative stage)
Step 2 of 3: transaldolase (EC 2.2.1.2). Genes: fsa (FOY91_09470, A0A558R5C6), tal (FOY91_07985, A0A558R6W6)
  D-sedoheptulose 7-phosphate + D-glyceraldehyde 3-phosphate = D-erythrose 4-phosphate + beta-D-fructose 6-phosphate [RHEA:17053]

Sub-pathway: D-ribulose 5-phosphate from D-glucose 6-phosphate (oxidative stage)
Step 1 of 3: glucose-6-phosphate dehydrogenase (NADP(+)) (EC 1.1.1.49); glucose-6-phosphate dehydrogenase [NAD(P)(+)] (EC 1.1.1.363). Genes: zwf (FOY91_07975, A0A558R6X0), zwf (FOY91_06410, A0A558R8A8)
  D-glucose 6-phosphate + NADP(+) = 6-phospho-D-glucono-1,5-lactone + NADPH + H(+) [RHEA:15841]
Step 2 of 3: 6-phosphogluconolactonase (EC 3.1.1.31). Genes: pgl (FOY91_18940, A0A558QTQ2)
  6-phospho-D-glucono-1,5-lactone + H2O = 6-phospho-D-gluconate + H(+) [RHEA:12556]

Not placed at a step:
Other members. Genes: gnd (FOY91_07980, A0A558R6W4)

Pathway: pentose phosphate pathway (carbohydrate degradation) in Alterirhizorhabdus solaris.
